Pyrimidine metabolism in Lactobacillus koreensis 26 25
Subsystem of EMBL GEMs Lactobacillus koreensis 26 25, a genome-scale metabolic model of Lactobacillus koreensis 26 25. It holds 4 reactions and 3 genes.
The model file names no subsystems; reactions are grouped by the subsystem or pathway that their identifiers have in BiGG, VMH, KEGG or MetaCyc, so a group may be only a fragment of its pathway.

reaction | equation | compartment | EC | gene rule | PMID
DCMPDA: DCMP deaminase | DCMP + H+ + H2O ⇌ DUMP + Ammonium | cytosol | 3.5.4.12 | WP_048735863.1 | -
PYNP1: Pyrimidine-nucleoside phosphorylase (cytosine) | Cytosine + Alpha-D-Ribose 1-phosphate → Cytidine + Phosphate | cytosol | 2.4.2.2 | WP_048735700.1 | -
ITCY: ITP:cytidine 5'-phosphotransferase | Cytidine + ITP → CMP + H+ + IDP | cytosol | 2.7.1.48 | WP_048736220.1 | -
URIK3: Uridine kinase (ITP:Uridine) | ITP + Uridine → H+ + IDP + UMP | cytosol | 2.7.1.48 | WP_048736220.1 | -